Organism: Glycine max
Source: MapMan bin assignment (MapMan store resource 533)

Squalene synthase (2):
LOC100775983, LOC547940

Squalene epoxidase (10):
- glyma.04g048300
- glyma.04g048500
- LOC100795027 (squalene monooxygenase SE1)
- LOC100795522 (squalene monooxygenase SE1)
- LOC100796946 (squalene monooxygenase SE1)
- LOC100800329 (squalene monooxygenase SE1)
- LOC100804406 (squalene monooxygenase SE1)
- LOC100808856 (squalene monooxygenase SE1)
- LOC100810547 (squalene epoxidase 3)
- LOC100820031 (squalene monooxygenase SE1)

Synthase (2):
LOC100784662, LOC548054

MapMan bin: Secondary metabolism > terpenoids > cycloartenol biosynthesis
Identifier: 9.1.5
Parent bin: Secondary metabolism > terpenoids
Child terms with annotated genes: Secondary metabolism > terpenoids > cycloartenol biosynthesis > squalene synthase (2); Secondary metabolism > terpenoids > cycloartenol biosynthesis > squalene epoxidase (10); Secondary metabolism > terpenoids > cycloartenol biosynthesis > cycloartenol synthase (2)
